Pathway: Naphthalene degradation - Bacillus cereus biovar anthracis CI
KEGG pathway bal00626
Organism: Bacillus cereus biovar anthracis CI (Prokaryotes > Bacteria > Bacilli > Bacillus)
Genes are placed on KEGG's reference pathway by orthology. The organism may not use every step.
Class: Metabolism > Xenobiotics biodegradation and metabolism

## Reactions
1-Hydroxymethylnaphthalene => 1-Naphthaldehyde. 1-Hydroxymethylnaphthalene + NAD+ <=> 1-Naphthaldehyde + NADH + H+ (R06917, EC 1.1.1.1). Catalysed by S-(hydroxymethyl)glutathione dehydrogenase / alcohol dehydrogenase: adhB2 (BACI_c30760); acetaldehyde dehydrogenase / alcohol dehydrogenase: BACI_c43570; alcohol dehydrogenase, propanol-preferring: BACI_c22310.
(2-Naphthyl)methanol => 2-Naphthaldehyde. (2-Naphthyl)methanol + NAD+ <=> 2-Naphthaldehyde + NADH + H+ (R06927, EC 1.1.1.1). Catalysed by S-(hydroxymethyl)glutathione dehydrogenase / alcohol dehydrogenase: adhB2; acetaldehyde dehydrogenase / alcohol dehydrogenase: BACI_c43570; alcohol dehydrogenase, propanol-preferring: BACI_c22310.
